A KEGG organism pathway
Organism: Commensalibacter melissae ESL0284 (Prokaryotes > Bacteria > Alphaproteobacteria > Commensalibacter)
Genes are placed on KEGG's reference pathway by orthology. The organism may not use every step.

Genes
* hfq (GN303_04440): RNA chaperone Hfq [K03666]
* trpE (GN303_04665): anthranilate synthase component I [K01657; EC 4.1.3.27]
* GN303_04660: aminodeoxychorismate/anthranilate synthase component II [K01658; EC 4.1.3.27]
* GN303_05880: 3-deoxy-7-phosphoheptulonate synthase class II [K01626; EC 2.5.1.54]
* ribD (GN303_02290): bifunctional diaminohydroxyphosphoribosylaminopyrimidine deaminase/5-amino-6-(5-phosphoribosylamino)uracil reductase RibD [K11752; EC 3.5.4.26, 1.1.1.193]
* GN303_06675: efflux transporter outer membrane subunit [K18139]
* GN303_06870: efflux transporter outer membrane subunit [K18139]
* GN303_08590: efflux transporter outer membrane subunit [K18139]
* yidC (GN303_05310): membrane protein insertase YidC [K03217]
* secD (GN303_05155): protein translocase subunit SecD [K12257]
* secE (GN303_07750): preprotein translocase subunit SecE [K03073]
* secG (GN303_04680): preprotein translocase subunit SecG [K03075]
* secY (GN303_06710): preprotein translocase subunit SecY [K03076]
* yajC (GN303_01505): preprotein translocase subunit YajC [K03210]
* secA (GN303_03185): preprotein translocase subunit SecA [K03070; EC 7.4.2.8]
* ftsY (GN303_07355): signal recognition particle-docking protein FtsY [K03110]
* secB (GN303_05665): protein-export chaperone SecB [K03071]
* GN303_07965: hypothetical protein [K03071]
* GN303_03785: signal recognition particle protein [K03106; EC 3.6.5.4]

Compounds on the reference map, across all species
Oxygen; Orthophosphate; Sulfate; Succinate semialdehyde; 4-Aminobutanoate; L-Noradrenaline; L-Adrenaline; L-Fucose; N-Butyryl-L-homoserine lactone; N-(3-Oxooctanoyl)homoserine lactone; N-Heptanoylhomoserine lactone; N-(3-Hydroxy-7-cis-tetradecenoyl)homoserine lactone; 2-Heptyl-3-hydroxy-quinolone; AI-2; 3',5'-Cyclic diGMP; CAI-1; N-Acyl-L-homoserine lactone; cis-11-Methyl-2-dodecenoic acid; 2-Heptyl-4(1H)-quinolone; N-(4-Coumaroyl)-L-homoserine lactone; (4S)-4-Hydroxy-5-phosphooxypentane-2,3-dione; N-(3-Hydroxybutanoyl)-L-homoserine lactone; N-Hexanoyl-L-homoserine lactone; N-(3-Oxohexanoyl)-L-homoserine lactone; N-Octanoyl-L-homoserine lactone; N-3-Hydroxyoctanoyl-L-homoserine lactone; N-3-Oxo-dodecanoyl-L-homoserine lactone; cis-2-Dodecenoic acid; AIP-1; CSP; CSP; Blp; SHP2; SHP3; cCF10; iCF10; cAD1; iAD1; ComX pheromone; PhrA pentapeptide; PhrC pentapeptide; PhrE pentapeptide; PhrF pentapeptide; PhrG pentapeptide; PhrH pentapeptide; PhrK pentapeptide; NprX peptide; PapR peptide; AIP-2; AIP-3; AIP-4; AgrD peptide; AgrD1 peptide; GBAP; R-THMF

The pathway described above: Quorum sensing - Commensalibacter melissae ESL0284
KEGG pathway comm02024
Class: Cellular Processes > Cellular community - prokaryotes

Quorum sensing (QS) is a regulatory system that allows bacteria to share information about cell density and adjust gene expression accordingly. All QS bacteria produce and release chemical signal molecules called autoinducers (AIs) that increase in concentration as a function of cell density. The most commonly studied AIs belong to one of the following three categories: acylated homoserine lactones, also referred to as AI-1, used by Gram-negative bacteria; peptide signals, used by Gram-positive bacteria; and AI-2, used by both Gram-negative and Gram-positive bacteria. QS can be divided into at least 4 steps: production of AIs by the bacterial cell; release of AIs, either actively or passively, into the surrounding environment; recognition of AIs by specific receptors; and leading to changes in gene regulation once they exceed a threshold concentration. The processes controlled by QS include virulence, competence, conjugation, antibiotic production, motility, sporulation, and biofilm formation.
